Tetrahydrofolate interconversion in Desulfitobacterium chlororespirans DSM 11544

Class: One-carbon metabolism. Proteins placed by automatic annotation (unreviewed entries).

Member: glycine hydroxymethyltransferase (EC 2.1.2.1). Genes: glyA (SAMN02745215_01827, A0A1M7TD34)
  (6R)-5,10-methylene-5,6,7,8-tetrahydrofolate + glycine + H2O = (6S)-5,6,7,8-tetrahydrofolate + L-serine [RHEA:15481]
Member: methylenetetrahydrofolate reductase (NADH) (EC 1.5.1.54); methylenetetrahydrofolate reductase [NAD(P)H] (EC 1.5.1.20). Genes: SAMN02745215_02055 (A0A1M7THX9)
  (6S)-5-methyl-5,6,7,8-tetrahydrofolate + NAD(+) = (6R)-5,10-methylene-5,6,7,8-tetrahydrofolate + NADH + H(+) [RHEA:19821]
Member: formate--tetrahydrofolate ligase (EC 6.3.4.3). Genes: fhs (SAMN02745215_00306, A0A1M7RZM9), fhs (SAMN02745215_02135, A0A1M7TIX6)
  (6S)-5,6,7,8-tetrahydrofolate + formate + ATP = (6R)-10-formyltetrahydrofolate + ADP + phosphate [RHEA:20221]
Member: methylenetetrahydrofolate dehydrogenase (NADP(+)) (EC 1.5.1.5); methenyltetrahydrofolate cyclohydrolase (EC 3.5.4.9). Genes: folD (SAMN02745215_00304, A0A1M7RZW0), folD (SAMN02745215_03064, A0A1M7U675)
  (6R)-5,10-methylene-5,6,7,8-tetrahydrofolate + NADP(+) = (6R)-5,10-methenyltetrahydrofolate + NADPH [RHEA:22812]
  (6R)-5,10-methenyltetrahydrofolate + H2O = (6R)-10-formyltetrahydrofolate + H(+) [RHEA:23700]
